Phosphatidylcholine biosynthesis in Verticillium alfalfae VaMs.102

Class: Phospholipid metabolism. Proteins placed by automatic annotation (unreviewed entries).

Other members. Genes: VDBG_00816 (C9S7C2)
